Regulon: Phvul.009G043200 targets
Species: Phaseolus vulgaris
Database: PlantRegMap
Method: promoter scan with the factor's binding motif, no further support

Genes with the motif in their promoter (260):
Phvul.002G174000, Phvul.010G041200, Phvul.003G022400, Phvul.002G044100, Phvul.010G023800, Phvul.004G081900, Phvul.008G243700, Phvul.010G151400, Phvul.003G188300, Phvul.002G315400, Phvul.003G097100, Phvul.011G133400, Phvul.004G165900, Phvul.005G132600, Phvul.002G086100, Phvul.001G107800, Phvul.010G145000, Phvul.008G108400, Phvul.005G007400, Phvul.006G066800, Phvul.006G208100, Phvul.002G165200, Phvul.003G071500, Phvul.003G156200, Phvul.007G266900,
Phvul.007G052000, Phvul.008G092000, Phvul.008G165700, Phvul.007G136100, Phvul.010G074600, Phvul.006G140200, Phvul.008G230300, Phvul.008G014700, Phvul.001G132500, Phvul.002G000400, Phvul.006G026700, Phvul.009G038900, Phvul.007G266600, Phvul.008G157800, Phvul.004G061800, Phvul.004G069000, Phvul.001G028300, Phvul.009G240700, Phvul.002G331600, Phvul.011G213000, Phvul.002G067300, Phvul.011G067400, Phvul.008G042900, Phvul.006G068700, Phvul.009G133500,
Phvul.008G101100, Phvul.002G178600, Phvul.011G103900, Phvul.011G185200, Phvul.011G207800, Phvul.011G138100, Phvul.001G133100, Phvul.003G094000, Phvul.003G206800, Phvul.005G068300, Phvul.009G002400, Phvul.009G058400, Phvul.009G187500, Phvul.011G198800, Phvul.002G037400, Phvul.008G124600, Phvul.006G174400, Phvul.002G204400, Phvul.001G134000, Phvul.005G046000, Phvul.011G138200, Phvul.001G132700, Phvul.002G288400, Phvul.003G228900, Phvul.009G259100,
Phvul.002G078500, Phvul.002G310600, Phvul.006G173100, Phvul.010G026100, Phvul.008G218100, Phvul.008G126800, Phvul.007G277600, Phvul.011G158600, Phvul.008G108000, Phvul.008G291700, Phvul.011G132400, Phvul.003G003100, Phvul.007G171100, Phvul.009G198300, Phvul.011G128200, Phvul.002G253700, Phvul.003G026600, Phvul.007G093100, Phvul.008G163300, Phvul.008G101300, Phvul.010G029400, Phvul.001G163700, Phvul.001G136300, Phvul.005G076600, Phvul.003G105000,
Phvul.006G205500, Phvul.008G148400, Phvul.001G132300, Phvul.008G040800, Phvul.007G178000, Phvul.011G020400, Phvul.007G072600, Phvul.004G006500, Phvul.007G051400, Phvul.011G073200, Phvul.003G126800, Phvul.001G122400, Phvul.008G171400, Phvul.010G016800, Phvul.008G127200, Phvul.007G058900, Phvul.011G062400, Phvul.007G203000, Phvul.006G211100, Phvul.003G154500, Phvul.002G180800, Phvul.002G158700, Phvul.004G029700, Phvul.005G008600, Phvul.007G243200,
Phvul.007G161100, Phvul.003G070900, Phvul.011G195100, Phvul.011G132300, Phvul.005G180600, Phvul.004G164300, Phvul.001G056000, Phvul.001G225600, Phvul.003G021700, Phvul.010G137900, Phvul.001G264200, Phvul.001G116000, Phvul.002G151900, Phvul.007G267300, Phvul.010G026300, Phvul.002G198400, Phvul.007G201900, Phvul.007G036700, Phvul.002G301700, Phvul.010G110800, Phvul.001G108000, Phvul.009G239900, Phvul.001G129200, Phvul.007G216900, Phvul.007G058700,
Phvul.007G126800, Phvul.001G132600, Phvul.005G030800, Phvul.008G231400, Phvul.008G135300, Phvul.007G126100, Phvul.011G059300, Phvul.005G139900, Phvul.001G084400, Phvul.011G103100, Phvul.003G264600, Phvul.008G077800, Phvul.003G076600, Phvul.005G042300, Phvul.003G057400, Phvul.001G160600, Phvul.009G087000, Phvul.009G178700, Phvul.010G129600, Phvul.005G099000, Phvul.007G167000, Phvul.011G179500, Phvul.011G094800, Phvul.002G038700, Phvul.007G210700,
Phvul.008G277000, Phvul.008G279400, Phvul.009G148600, Phvul.004G008600, Phvul.009G022100, Phvul.003G264700, Phvul.009G022200, Phvul.011G148200, Phvul.003G134800, Phvul.002G188000, Phvul.001G023400, Phvul.006G041200, Phvul.010G018400, Phvul.010G028200, Phvul.002G255300, Phvul.001G128700, Phvul.008G167700, Phvul.009G199800, Phvul.007G104800, Phvul.001G148300, Phvul.006G019300, Phvul.003G135300, Phvul.010G148400, Phvul.011G163900, Phvul.002G076500,
Phvul.004G066200, Phvul.009G108800, Phvul.010G082800, Phvul.001G076800, Phvul.007G202000, Phvul.005G164500, Phvul.006G094100, Phvul.003G080500, Phvul.008G065400, Phvul.010G138500, Phvul.008G077700, Phvul.001G076100, Phvul.007G274100, Phvul.004G070800, Phvul.003G176600, Phvul.011G094400, Phvul.002G180900, Phvul.007G002100, Phvul.001G257700, Phvul.010G063100, Phvul.003G071400, Phvul.010G028800, Phvul.003G280300, Phvul.008G238400, Phvul.006G201600,
Phvul.004G140400, Phvul.007G212600, Phvul.010G026000, Phvul.008G233100, Phvul.007G220700, Phvul.001G212300, Phvul.006G199600, Phvul.006G187700, Phvul.007G049100, Phvul.007G030300, Phvul.006G011100, Phvul.002G039200, Phvul.010G057600, Phvul.006G095100, Phvul.004G164400, Phvul.004G113300, Phvul.006G030300, Phvul.005G007300, Phvul.005G164300, Phvul.001G181700, Phvul.005G162600, Phvul.007G030100, Phvul.005G184400, Phvul.001G126900, Phvul.011G080400,
Phvul.007G033900, Phvul.010G154100, Phvul.004G147600, Phvul.005G045700, Phvul.005G021400, Phvul.008G233400, Phvul.006G172400, Phvul.006G068900, Phvul.006G125700, Phvul.009G184700
